# RNA processing > RNA modification > N6-threonylcarbamoylation > KEOPS/EKC threonylcarbamoyl-AMP synthase complex > component BUD32

Organism: Arabidopsis thaliana
Source: MapMan bin assignment (PLAZA 5.0)

Genes assigned to this bin (2):
- AT1G08120 (TP53-regulating kinase-like protein)
- AT5G26110 (Protein kinase superfamily protein)

Identifier: 16.5.2.2.2
Parent bin: RNA processing > RNA modification > N6-threonylcarbamoylation > KEOPS/EKC threonylcarbamoyl-AMP synthase complex
